MapMan bin: Lipid metabolism > glycerolipid biosynthesis > phosphatidylcholine > CTP:phosphorylcholine cytidylyltransferase
Species: Vanilla planifolia
Database: MapMan bin assignment (PLAZA 5.0)
Identifier: 5.2.5.3
Parent bin: Lipid metabolism > glycerolipid biosynthesis > phosphatidylcholine

Genes assigned to this bin (5):
HPP92_005442 HPP92_005433 HPP92_020888 HPP92_020878 HPP92_005953
